# Secondary metabolism > terpenoids > isoprenyl diphosphate biosynthesis > geranyl diphosphate synthase complex > regulatory subunit SSU/IDS12

Organism: Lolium perenne
Source: MapMan bin assignment (PLAZA 5.0)

Genes assigned to this bin (1):
- V3.Lp_chr6_0G13156

Identifier: 9.1.3.1.2
Parent bin: Secondary metabolism > terpenoids > isoprenyl diphosphate biosynthesis > geranyl diphosphate synthase complex
